MapMan bin: Protein homeostasis > ubiquitin-proteasome system > ubiquitin-fold protein deconjugation > SUMO deconjugation > protease (OTS)
Species: Physcomitrium patens
Database: MapMan bin assignment (MapMan store resource 542)
Identifier: 19.2.3.2.3
Parent bin: Protein homeostasis > ubiquitin-proteasome system > ubiquitin-fold protein deconjugation > SUMO deconjugation

Genes assigned to this bin (5):
- pp3c9_4420v3.1
- pp3c25_7310v3.1
- pp3c5_19870v3.1
- pp3c25_3200v3.1
- pp3c17_2400v3.1
